GMP biosynthesis in Pseudomonas xionganensis

Class: Purine metabolism. Proteins placed by automatic annotation (unreviewed entries).

Sub-pathway: GMP from XMP (L-Gln route)
Step 1 of 1: GMP synthase (glutamine-hydrolyzing) (EC 6.3.5.2). Genes: guaA (GJV18_07500, A0A6I4KR84)
  XMP + L-glutamine + ATP + H2O = GMP + L-glutamate + AMP + diphosphate + 2 H(+) [RHEA:11680]
